Organism: Phyllobacterium brassicacearum. Proteins placed by automatic annotation (unreviewed entries).

Sub-pathway: 2-oxobutanoate from L-threonine
Step 1 of 1: threonine ammonia-lyase (EC 4.3.1.19). Genes: ilvA (CU102_12130, A0A2P7BPY5)
  L-threonine = 2-oxobutanoate + NH4(+) [RHEA:22108]

Sub-pathway: 2-oxobutanoate from pyruvate
Step 1 of 3: (R)-citramalate synthase (EC 2.3.3.21). Genes: CU102_15540 (A0A2P7BNE3)
  pyruvate + acetyl-CoA + H2O = (3R)-citramalate + CoA + H(+) [RHEA:19045]

Sub-pathway: L-isoleucine from 2-oxobutanoate
Step 1 of 4: acetolactate synthase (EC 2.2.1.6). Genes: CU102_06435 (A0A2P7BTT7), CU102_06430 (A0A2P7BTW7)
  2 pyruvate + H(+) = (2S)-2-acetolactate + CO2 [RHEA:25249]
Step 2 of 4: ketol-acid reductoisomerase (NADP(+)) (EC 1.1.1.86); ketol-acid reductoisomerase [NAD(P)(+)] (EC 1.1.1.383). Genes: ilvC (CU102_06375, A0A2P7BTT0)
  (2R)-2,3-dihydroxy-3-methylbutanoate + NADP(+) = (2S)-2-acetolactate + NADPH + H(+) [RHEA:22068]
  (2R,3R)-2,3-dihydroxy-3-methylpentanoate + NADP(+) = (S)-2-ethyl-2-hydroxy-3-oxobutanoate + NADPH + H(+) [RHEA:13493]
Step 3 of 4: dihydroxy-acid dehydratase (EC 4.2.1.9). Genes: ilvD (CU102_18320, A0A2P7BK65), ilvD (CU102_13875, A0A2P7BPH6)
  (2R,3R)-2,3-dihydroxy-3-methylpentanoate = (S)-3-methyl-2-oxopentanoate + H2O [RHEA:27694]
  (2R)-2,3-dihydroxy-3-methylbutanoate = 3-methyl-2-oxobutanoate + H2O [RHEA:24809]
Step 4 of 4: branched-chain-amino-acid transaminase (EC 2.6.1.42). Genes: ilvE (CU102_07380, A0A2P7BT16)
  L-isoleucine + 2-oxoglutarate = (S)-3-methyl-2-oxopentanoate + L-glutamate [RHEA:24801]
  L-leucine + 2-oxoglutarate = 4-methyl-2-oxopentanoate + L-glutamate [RHEA:18321]
  L-valine + 2-oxoglutarate = 3-methyl-2-oxobutanoate + L-glutamate [RHEA:24813]

Pathway: L-isoleucine biosynthesis (amino-acid biosynthesis) in Phyllobacterium brassicacearum.
